Glyoxylate and dicarboxylate metabolism in Pseudomonas zeshuii KACC 15471
Subsystem of EMBL GEMs Pseudomonas zeshuii KACC 15471, a genome-scale metabolic model of Pseudomonas zeshuii KACC 15471. It holds 4 reactions and 7 genes.
The model file names no subsystems; reactions are grouped by the subsystem or pathway that their identifiers have in BiGG, VMH, KEGG or MetaCyc, so a group may be only a fragment of its pathway.

- Glycolate + O2 => Glyoxylate + Hydrogen peroxide in the cytosol. Glycolate oxidase (EC 1.1.3.15), encoded by WP_010796000.1 and WP_010796002.1 and WP_037030558.1.
- Glyoxylate + H2O + NAD+ => 2 H+ + NADH + Oxalate in the cytosol. Glyoxylate oxidase, encoded by WP_010796107.1 or WP_051370235.1.
- Glyoxylate + H2O + O2 => H+ + Hydrogen peroxide + Oxalate in the cytosol. Glyoxylate dehydrogenase (EC 1.2.3.5), encoded by WP_010795017.1.
- Glycine + H2O + O2 => Glyoxylate + Hydrogen peroxide + Ammonium in the cytosol. Glycine oxidase (EC 1.4.3.19, 1.4.3.3), encoded by WP_051370186.1.

Genes: WP_010796107.1, WP_051370235.1, WP_010795017.1, WP_010796000.1, WP_010796002.1, WP_037030558.1, WP_051370186.1